DUMP biosynthesis in Kribbella antiqua

Class: Pyrimidine metabolism. Proteins placed by automatic annotation (unreviewed entries).

Sub-pathway: dUMP from dCTP
Step 1 of 1: dCTP deaminase (dUMP-forming) (EC 3.5.4.30). Genes: dcd (EV646_12028, A0A4R2I3J6)
  dCTP + 2 H2O = dUMP + NH4(+) + diphosphate [RHEA:19205]

Sub-pathway: dUMP from dCTP (dUTP route)
Step 2 of 2: dUTP diphosphatase (EC 3.6.1.23). Genes: dut (EV646_101552, A0A4R2J022)
  dUTP + H2O = dUMP + diphosphate + H(+) [RHEA:10248]
